Organism: Wenxinia marina DSM 24838. Proteins placed by automatic annotation (unreviewed entries).

Sub-pathway: AMP from ADP
Step 1 of 1: adenylate kinase (EC 2.7.4.3). Genes: adk (Wenmar_01081, A0A0D0QI71)
  AMP + ATP = 2 ADP [RHEA:12973]

Sub-pathway: AMP from adenine
Step 1 of 1: adenine phosphoribosyltransferase (EC 2.4.2.7). Genes: apt (Wenmar_03402, A0A0D0Q650)
  AMP + diphosphate = 5-phospho-alpha-D-ribose 1-diphosphate + adenine [RHEA:16609]

Pathway: AMP biosynthesis via salvage pathway (purine metabolism) in Wenxinia marina DSM 24838.
